A KEGG organism pathway
Organism: Tolypothrix sp. PCC 7910 (Prokaryotes > Bacteria > Cyanobacteriota > Tolypothrix)
The steps and any description are KEGG's general ones. This genome's genes are matched to them by orthology.

## Reactions
* Dolichyl phosphate D-mannose + [Protein]-L-serine <=> Dolichyl phosphate + G13027 (R07620, EC 2.4.1.109). Catalysed by dolichyl-phosphate-mannose-protein mannosyltransferase: HCG51_20505.

Name of this pathway: Other types of O-glycan biosynthesis - Tolypothrix sp. PCC 7910
KEGG pathway toq00514
Class: Metabolism > Glycan biosynthesis and metabolism

O-linked glycosylation is the attachment of monosaccharides to the hydroxyl groups of amino acids, mostly serine and threonine, and is found in eukaryotes, archaea and bacteria. O-glycans exhibit diverse types of modifications where the innermost monosaccharide is N-acetylgalactosamine (map00512), mannose in mammals (map00515), and others (this map) including N-acetylglucosamine, fucose, glucose, galactose, mannose in yeast and arabinose in plants.
